Lipoprotein biosynthesis (N-acyl transfer) in Intrasporangium chromatireducens Q5-1

Class: Protein modification. Proteins placed by automatic annotation (unreviewed entries).

Member: apolipoprotein N-acyltransferase (EC 2.3.1.269). Genes: lnt (N864_19715, W9GNM6), lnt (N864_23655, W9GV56)
  N-terminal S-1,2-diacyl-sn-glyceryl-L-cysteinyl-[lipoprotein] + a glycerophospholipid = N-acyl-S-1,2-diacyl-sn-glyceryl-L-cysteinyl-[lipoprotein] + a 2-acyl-sn-glycero-3-phospholipid + H(+) [RHEA:48228]
